Organism: Oryza sativa japonica Nipponbare
Source: RiceCyc 3.0 (computationally predicted pathway/genome database)

Steps:
1. sulfate + ATP => adenosine 5'-phosphosulfate + diphosphate (EC 2.7.7.4)
   enzyme: sulfate adenylyltransferase (ATP), encoded by LOC_Os04g02050.1 (LOC_OS04G02050.1), LOC_Os03g53230.1 (LOC_OS03G53230.1)
2. adenosine 5'-phosphosulfate + ATP => phosphoadenosine-5'-phosphosulfate + ADP (EC 2.7.1.25)
   no enzyme is linked to this step in the database
3. phosphoadenosine-5'-phosphosulfate + a reduced thioredoxin => sulfite + adenosine-3',5'-bisphosphate + a thioredoxin disulfide (EC 1.8.4.8)
   enzyme: phosphoadenylyl-sulfate reductase (thioredoxin), encoded by LOC_Os07g32570.1 (LOC_OS07G32570.1), LOC_Os01g15490.1 (LOC_OS01G15490.1)
4. sulfite + 3 NADPH => 3 H2O + 3 NADP+ + hydrogen sulfide (EC 1.8.1.2)
   no enzyme is linked to this step in the database
5. homoserine + acetyl-CoA => O-acetyl-L-homoserine + coenzyme A (EC 2.3.1.31)
   enzyme: homoserine O-acetyltransferase, encoded by LOC_Os02g47780.1 (LOC_OS02G47780.1), LOC_Os01g44960.1 (LOC_OS01G44960.1)
6. O-acetyl-L-homoserine + hydrogen sulfide => L-homocysteine + acetate (EC 2.5.1.49)
   no enzyme is linked to this step in the database
7. L-homocysteine + L-serine => H2O + cystathionine (EC 4.2.1.22)
   enzyme: cystathionine beta-synthase, encoded by LOC_Os12g42980.1 (LOC_OS12G42980.1), LOC_Os03g53650.1 (LOC_OS03G53650.1), LOC_Os03g50510.1 (LOC_OS03G50510.1), LOC_Os03g11660.1 (LOC_OS03G11660.1)
   follows step 10
8. cystathionine + H2O => ammonia + 2-oxobutanoate + L-cysteine (EC 4.4.1.1)
   no enzyme is linked to this step in the database
   follows step 9
9. O-acetyl-L-homoserine + L-cysteine => cystathionine + acetate
   enzyme: cystathionine gamma-synthase, putative, encoded by LOC_Os10g25950.1 (LOC_OS10G25950.1)
10. cystathionine + H2O => ammonia + pyruvate + L-homocysteine (EC 4.4.1.8)
   enzyme: cystathionine beta-lyase, encoded by LOC_Os11g35040.1 (LOC_OS11G35040.1), LOC_Os10g37340.1 (LOC_OS10G37340.1), LOC_Os06g23684.1 (LOC_OS06G23684.1), LOC_Os06g07960.1 (LOC_OS06G07960.1), LOC_Os06g07860.1 (LOC_OS06G07860.1), LOC_Os02g20360.1 (LOC_OS02G20360.1), LOC_Os02g19970.1 (LOC_OS02G19970.1), LOC_Os02g19924.1 (LOC_OS02G19924.1)
   follows step 7

Genes (19): LOC_Os04g02050.1, LOC_Os03g53230.1, LOC_Os07g32570.1, LOC_Os01g15490.1, LOC_Os02g47780.1, LOC_Os01g44960.1, LOC_Os12g42980.1, LOC_Os03g53650.1, LOC_Os03g50510.1, LOC_Os03g11660.1, LOC_Os10g25950.1, LOC_Os11g35040.1, LOC_Os10g37340.1, LOC_Os06g23684.1, LOC_Os06g07960.1, LOC_Os06g07860.1, LOC_Os02g20360.1, LOC_Os02g19970.1, LOC_Os02g19924.1

The pathway described above is: superpathway of sulfur amino acid biosynthesis (Saccharomyces cerevisiae)

Identifier: PWY-821
Pathway class: Amino acids Biosynthesis
Sub-pathways: homocysteine and cysteine interconversion; homocysteine biosynthesis; sulfate reduction I (assimilatory)
